Entner-Doudoroff pathway in Nitratireductor arenosus

Class: Carbohydrate metabolism. Proteins placed by automatic annotation (unreviewed entries).

Member: phosphogluconate dehydratase (EC 4.2.1.12). Genes: edd (GN330_19450, A0A844QJM9)
  6-phospho-D-gluconate = 2-dehydro-3-deoxy-6-phospho-D-gluconate + H2O [RHEA:17277]
